Organism: Poseidonocella pacifica. Proteins placed by automatic annotation (unreviewed entries).

Sub-pathway: sulfite from sulfate
Step 1 of 3: sulfate adenylyltransferase (EC 2.7.7.4); adenylyl-sulfate kinase (EC 2.7.1.25). Genes: cysC (SAMN05421688_2157, A0A1I0XDR5)
  sulfate + ATP + H(+) = adenosine 5'-phosphosulfate + diphosphate [RHEA:18133]
  adenosine 5'-phosphosulfate + ATP = 3'-phosphoadenylyl sulfate + ADP + H(+) [RHEA:24152]

Pathway: hydrogen sulfide biosynthesis (sulfur metabolism) in Poseidonocella pacifica.
